Purine metabolism - Shouchella clausii
KEGG pathway bcl00230
Organism: Shouchella clausii (Prokaryotes > Bacteria > Bacilli > Shouchella)
Projected from a reference pathway through KEGG orthologs, so not all of it need apply to this organism.
Class: Metabolism > Nucleotide metabolism

[De novo purine biosynthesis, PRPP + glutamine => IMP (module M00048, complete in this genome)]
Step 1: 5-Phospho-alpha-D-ribose 1-diphosphate + L-Glutamine => 5-Phosphoribosylamine. 5-Phosphoribosylamine + Diphosphate + L-Glutamate <=> L-Glutamine + 5-Phospho-alpha-D-ribose 1-diphosphate + H2O (R01072, EC 2.4.2.14). Catalysed by amidophosphoribosyltransferase: purF (ABC1031).
Step 2: 5-Phosphoribosylamine => 5'-Phosphoribosylglycinamide. ATP + 5-Phosphoribosylamine + Glycine <=> ADP + Orthophosphate + 5'-Phosphoribosylglycinamide (R04144, EC 6.3.4.13). Catalysed by phosphoribosylamine---glycine ligase: purD (ABC1035).
Step 3: 5'-Phosphoribosylglycinamide => 5'-Phosphoribosyl-N-formylglycinamide. 10-Formyltetrahydrofolate + 5'-Phosphoribosylglycinamide <=> Tetrahydrofolate + 5'-Phosphoribosyl-N-formylglycinamide (R04325, EC 2.1.2.2). Catalysed by phosphoribosylglycinamide formyltransferase 1: purN (ABC1033).
Step 4: 5'-Phosphoribosyl-N-formylglycinamide => 2-(Formamido)-N1-(5'-phosphoribosyl)acetamidine. ATP + 5'-Phosphoribosyl-N-formylglycinamide + L-Glutamine + H2O <=> ADP + Orthophosphate + 2-(Formamido)-N1-(5'-phosphoribosyl)acetamidine + L-Glutamate (R04463, EC 6.3.5.3). Catalysed by phosphoribosylformylglycinamidine synthase subunit PurS: purS (ABC1028); phosphoribosylformylglycinamidine synthase subunit PurQ / glutaminase: purQ (ABC1029); phosphoribosylformylglycinamidine synthase subunit PurL: purL (ABC1030).
Step 5: 2-(Formamido)-N1-(5'-phosphoribosyl)acetamidine => Aminoimidazole ribotide. ATP + 2-(Formamido)-N1-(5'-phosphoribosyl)acetamidine <=> ADP + Orthophosphate + Aminoimidazole ribotide (R04208, EC 6.3.3.1). Catalysed by phosphoribosylformylglycinamidine cyclo-ligase: purM (ABC1032).
Step 6: Aminoimidazole ribotide => 5-Carboxyamino-1-(5-phospho-D-ribosyl)imidazole. ATP + Aminoimidazole ribotide + HCO3- <=> ADP + Orthophosphate + 5-Carboxyamino-1-(5-phospho-D-ribosyl)imidazole (R07404, EC 6.3.4.18). Catalysed by 5-(carboxyamino)imidazole ribonucleotide synthase: purK (ABC1025).
Step 7: 5-Carboxyamino-1-(5-phospho-D-ribosyl)imidazole <=> 1-(5-Phospho-D-ribosyl)-5-amino-4-imidazolecarboxylate (R07405, EC 5.4.99.18). Catalysed by 5-(carboxyamino)imidazole ribonucleotide mutase: purE (ABC1024).
Step 8: 1-(5-Phospho-D-ribosyl)-5-amino-4-imidazolecarboxylate <=> 1-(5'-Phosphoribosyl)-5-amino-4-(N-succinocarboxamide)-imidazole. ATP + 1-(5-Phospho-D-ribosyl)-5-amino-4-imidazolecarboxylate + L-Aspartate <=> ADP + Orthophosphate + 1-(5'-Phosphoribosyl)-5-amino-4-(N-succinocarboxamide)-imidazole (R04591, EC 6.3.2.6). Catalysed by phosphoribosylaminoimidazole-succinocarboxamide synthase: purC (ABC1027).
Step 9: 1-(5'-Phosphoribosyl)-5-amino-4-(N-succinocarboxamide)-imidazole <=> 1-(5'-Phosphoribosyl)-5-amino-4-imidazolecarboxamide. 1-(5'-Phosphoribosyl)-5-amino-4-(N-succinocarboxamide)-imidazole <=> Fumarate + 1-(5'-Phosphoribosyl)-5-amino-4-imidazolecarboxamide (R04559, EC 4.3.2.2). Catalysed by adenylosuccinate lyase: purB (ABC1026), ABC2086.
Step 10: 1-(5'-Phosphoribosyl)-5-amino-4-imidazolecarboxamide => 1-(5'-Phosphoribosyl)-5-formamido-4-imidazolecarboxamide. 10-Formyltetrahydrofolate + 1-(5'-Phosphoribosyl)-5-amino-4-imidazolecarboxamide <=> Tetrahydrofolate + 1-(5'-Phosphoribosyl)-5-formamido-4-imidazolecarboxamide (R04560, EC 2.1.2.3). Catalysed by phosphoribosylaminoimidazolecarboxamide formyltransferase / IMP cyclohydrolase: purH (ABC1034).
Step 11: 1-(5'-Phosphoribosyl)-5-formamido-4-imidazolecarboxamide <=> IMP. IMP + H2O <=> 1-(5'-Phosphoribosyl)-5-formamido-4-imidazolecarboxamide (R01127, EC 3.5.4.10). Catalysed by phosphoribosylaminoimidazolecarboxamide formyltransferase / IMP cyclohydrolase: purH.

[Adenine ribonucleotide degradation, AMP => Urate (module M00958, complete in this genome)]
Step 1: AMP => IMP. Reaction R00181. No gene is listed for this step.
Step 2: IMP => Inosine. IMP + H2O <=> Inosine + Orthophosphate (R01126, EC 3.1.3.5). Catalysed by 5'-nucleotidase / UDP-sugar diphosphatase: ABC0966.
Step 3: From the substrate of step 1: AMP => Adenosine. AMP + H2O <=> Adenosine + Orthophosphate (R00183, EC 3.1.3.5). Catalysed by 5'-nucleotidase / UDP-sugar diphosphatase: ABC0966.
Step 4: Adenosine => Inosine. Adenosine + H2O <=> Inosine + Ammonia (R01560, EC 3.5.4.4). Catalysed by purine-nucleoside/S-methyl-5'-thioadenosine phosphorylase / adenosine deaminase: ABC2348.
Step 5: Inosine <=> Hypoxanthine. Inosine + Orthophosphate <=> Hypoxanthine + alpha-D-Ribose 1-phosphate (R01863, EC 2.4.2.1). Catalysed by purine-nucleoside phosphorylase: pupG (ABC3722); purine-nucleoside phosphorylase: deoD (ABC4021); purine-nucleoside/S-methyl-5'-thioadenosine phosphorylase / adenosine deaminase: ABC2348.
Step 6: Hypoxanthine => Xanthine. Hypoxanthine + NAD+ + H2O <=> Xanthine + NADH + H+ (R01768, EC 1.17.1.4). Catalysed by xanthine dehydrogenase molybdenum-binding subunit: pucB (ABC3741), pucC (ABC3742), pucA (ABC3740).
Step 7: Xanthine => Urate. Xanthine + NAD+ + H2O <=> Urate + NADH + H+ (R02103, EC 1.17.1.4). Catalysed by xanthine dehydrogenase molybdenum-binding subunit: pucB, pucC, pucA.

[Guanine ribonucleotide biosynthesis, IMP => GDP,GTP (module M00050, complete in this genome)]
Step 1: IMP => Xanthosine 5'-phosphate. IMP + NAD+ + H2O <=> Xanthosine 5'-phosphate + NADH + H+ (R01130, EC 1.1.1.205). Catalysed by IMP dehydrogenase: guaB (ABC0011).
Step 2: Xanthosine 5'-phosphate => GMP. ATP + Xanthosine 5'-phosphate + Ammonia <=> AMP + Diphosphate + GMP (R01230, EC 6.3.5.2). Catalysed by GMP synthase (glutamine-hydrolysing): guaA (ABC0936). Alternatively: ATP + Xanthosine 5'-phosphate + L-Glutamine + H2O <=> AMP + Diphosphate + GMP + L-Glutamate (R01231, EC 6.3.5.2). Catalysed by GMP synthase (glutamine-hydrolysing): guaA.
Step 3: GMP <=> GDP. ATP + GMP <=> ADP + GDP (R00332, EC 2.7.4.8). Catalysed by guanylate kinase: gmk (ABC2322).
Step 4: GDP <=> GTP. ATP + GDP <=> ADP + GTP (R00330, EC 2.7.4.6). Catalysed by nucleoside-diphosphate kinase: ndk (ABC1890).

[Adenine ribonucleotide biosynthesis, IMP => ADP,ATP (module M00049, complete in this genome)]
Step 1: IMP => N6-(1,2-Dicarboxyethyl)-AMP. GTP + IMP + L-Aspartate <=> GDP + Orthophosphate + N6-(1,2-Dicarboxyethyl)-AMP (R01135, EC 6.3.4.4). Catalysed by adenylosuccinate synthase: purA (ABC4100).
Step 2: N6-(1,2-Dicarboxyethyl)-AMP => AMP. N6-(1,2-Dicarboxyethyl)-AMP <=> Fumarate + AMP (R01083, EC 4.3.2.2). Catalysed by adenylosuccinate lyase: purB, ABC2086.
Step 3: AMP <=> ADP. ATP + AMP <=> 2 ADP (R00127, EC 2.7.4.3). Catalysed by adenylate kinase: adk (ABC0171).
Step 4: ADP <=> ATP. ATP + NDP <=> ADP + Nucleoside triphosphate (R00331, EC 2.7.4.6). Catalysed by nucleoside-diphosphate kinase: ndk.

[Deoxyribonucleotide biosynthesis, ADP/GDP/CDP/UDP => dATP/dGTP/dCTP/dUTP (module M00053, complete in this genome)]
Step 1: ADP => dADP. dADP + Thioredoxin disulfide + H2O <=> Thioredoxin + ADP (R02017, EC 1.17.4.1). Catalysed by ribonucleoside-diphosphate reductase alpha chain: nrdE (ABC3108); ribonucleoside-diphosphate reductase beta chain: nrdF (ABC3109).
Step 2: dADP <=> dATP. ATP + dADP <=> ADP + dATP (R01137, EC 2.7.4.6). Catalysed by nucleoside-diphosphate kinase: ndk.
Step 3: New starting compound: GDP => dGDP. dGDP + Thioredoxin disulfide + H2O <=> GDP + Thioredoxin (R02019, EC 1.17.4.1). Catalysed by ribonucleoside-diphosphate reductase alpha chain: nrdE; ribonucleoside-diphosphate reductase beta chain: nrdF.
Step 4: dGDP <=> dGTP. ATP + dGDP <=> ADP + dGTP (R01857, EC 2.7.4.6). Catalysed by nucleoside-diphosphate kinase: ndk.
Step 5: New starting compound: CDP => dCDP. dCDP + Thioredoxin disulfide + H2O <=> Thioredoxin + CDP (R02024, EC 1.17.4.1). Catalysed by ribonucleoside-diphosphate reductase alpha chain: nrdE; ribonucleoside-diphosphate reductase beta chain: nrdF.
Step 6: dCDP => dCTP. ATP + dCDP <=> ADP + dCTP (R02326, EC 2.7.4.6). Catalysed by nucleoside-diphosphate kinase: ndk.
Step 7: New starting compound: UDP => dUDP. dUDP + Thioredoxin disulfide + H2O <=> Thioredoxin + UDP (R02018, EC 1.17.4.1). Catalysed by ribonucleoside-diphosphate reductase alpha chain: nrdE; ribonucleoside-diphosphate reductase beta chain: nrdF.
Step 8: dUDP => dUTP. ATP + dUDP <=> ADP + dUTP (R02331, EC 2.7.4.6). Catalysed by nucleoside-diphosphate kinase: ndk.

[Guanine ribonucleotide degradation, GMP => Urate (module M00959, complete in this genome)]
Step 1: GMP => Guanosine. GMP + H2O <=> Guanosine + Orthophosphate (R01227, EC 3.1.3.5). Catalysed by 5'-nucleotidase / UDP-sugar diphosphatase: ABC0966.
Step 2: Guanosine <=> Guanine. Guanosine + Orthophosphate <=> Guanine + alpha-D-Ribose 1-phosphate (R02147, EC 2.4.2.1). Catalysed by purine-nucleoside phosphorylase: pupG; purine-nucleoside phosphorylase: deoD; purine-nucleoside/S-methyl-5'-thioadenosine phosphorylase / adenosine deaminase: ABC2348.
Step 3: Guanine => Xanthine. Guanine + H2O <=> Xanthine + Ammonia (R01676, EC 3.5.4.3). Catalysed by guanine deaminase: gde (ABC3819).
Step 4: Xanthine => Urate. Reaction R02103 (pucB, pucC, pucA), as in step 7 of module M00958.

[Purine degradation, xanthine => urea (module M00546, partly present)]
Step 1: Xanthine => Urate. Reaction R02103 (pucB, pucC, pucA), as in step 7 of module M00958.
Step 2: Urate => 5-Hydroxyisourate. Urate + Oxygen + H2O <=> 5-Hydroxyisourate + Hydrogen peroxide (R02106, EC 1.7.3.3). Catalysed by urate oxidase / 2-oxo-4-hydroxy-4-carboxy-5-ureidoimidazoline decarboxylase: ABC3735.
Step 3: 5-Hydroxyisourate => 5-Hydroxy-2-oxo-4-ureido-2,5-dihydro-1H-imidazole-5-carboxylate. 5-Hydroxyisourate + H2O <=> 5-Hydroxy-2-oxo-4-ureido-2,5-dihydro-1H-imidazole-5-carboxylate (R06601, EC 3.5.2.17). Catalysed by 5-hydroxyisourate hydrolase: pucM (ABC3734).
Step 4: 5-Hydroxy-2-oxo-4-ureido-2,5-dihydro-1H-imidazole-5-carboxylate => (S)-Allantoin. 5-Hydroxy-2-oxo-4-ureido-2,5-dihydro-1H-imidazole-5-carboxylate <=> (S)-Allantoin + CO2 (R06604, EC 4.1.1.97). Catalysed by urate oxidase / 2-oxo-4-hydroxy-4-carboxy-5-ureidoimidazoline decarboxylase: ABC3735.
Step 5: (S)-Allantoin <=> Allantoate. (S)-Allantoin + H2O <=> Allantoate (R02425, EC 3.5.2.5). Catalysed by allantoinase: pucH (ABC3732).
Step 6: Allantoate <=> Urea. Reaction R02422. No gene is listed for this step.

[Further reactions]
* D-Ribose 5-phosphate => 5-Phospho-alpha-D-ribose 1-diphosphate. ATP + D-Ribose 5-phosphate <=> AMP + 5-Phospho-alpha-D-ribose 1-diphosphate (R01049, EC 2.7.6.1). Catalysed by ribose-phosphate pyrophosphokinase: prs (ABC0079), ABC3150.
* 1-(5'-Phosphoribosyl)-5-amino-4-imidazolecarboxamide <=> 5-Amino-4-imidazolecarboxyamide. 1-(5'-Phosphoribosyl)-5-amino-4-imidazolecarboxamide + Diphosphate <=> 5-Amino-4-imidazolecarboxyamide + 5-Phospho-alpha-D-ribose 1-diphosphate (R04378, EC 2.4.2.7). Catalysed by adenine phosphoribosyltransferase: apt (ABC1569).
* Adenine => Hypoxanthine. Adenine + H2O <=> Hypoxanthine + Ammonia (R01244, EC 3.5.4.2). Catalysed by adenine deaminase: ABC1075, adeC (ABC1077), ABC3209.
* Hypoxanthine => IMP. IMP + Diphosphate <=> Hypoxanthine + 5-Phospho-alpha-D-ribose 1-diphosphate (R01132, EC 2.4.2.8). Catalysed by hypoxanthine phosphoribosyltransferase: hprT (ABC0105).
* Adenine <=> Deoxyadenosine. Deoxyadenosine + Orthophosphate <=> Adenine + 2-Deoxy-D-ribose 1-phosphate (R02557, EC 2.4.2.1). Catalysed by purine-nucleoside phosphorylase: pupG; purine-nucleoside phosphorylase: deoD.
* Deoxyadenosine => dAMP. ATP + Deoxyadenosine <=> ADP + dAMP (R02089, EC 2.7.1.76). Catalysed by deoxyadenosine/deoxycytidine kinase: dck (ABC2890).
* dAMP <=> dADP. ATP + dAMP <=> ADP + dADP (R01547, EC 2.7.4.3). Catalysed by adenylate kinase: adk.
* dAMP <=> Deoxyadenosine. dAMP + H2O <=> Deoxyadenosine + Orthophosphate (R02088, EC 3.1.3.5). Catalysed by 5'-nucleotidase / UDP-sugar diphosphatase: ABC0966.
* Deoxyinosine <=> Hypoxanthine. Deoxyinosine + Orthophosphate <=> Hypoxanthine + 2-Deoxy-D-ribose 1-phosphate (R02748, EC 2.4.2.1). Catalysed by purine-nucleoside phosphorylase: pupG; purine-nucleoside phosphorylase: deoD.
* AMP <=> Adenine. AMP + Diphosphate <=> Adenine + 5-Phospho-alpha-D-ribose 1-diphosphate (R00190, EC 2.4.2.7). Catalysed by adenine phosphoribosyltransferase: apt.
* Inosine => Hypoxanthine. Inosine + H2O <=> Hypoxanthine + D-Ribose (R01770, EC 3.2.2.1). Catalysed by purine nucleosidase: ABC3550, ABC3998.
* Adenosine => Adenine. Adenosine + H2O <=> Adenine + D-Ribose (R01245, EC 3.2.2.1). Catalysed by purine nucleosidase: ABC3550, ABC3998.
* Adenosine <=> Adenine. Adenosine + Orthophosphate <=> Adenine + alpha-D-Ribose 1-phosphate (R01561, EC 2.4.2.1). Catalysed by purine-nucleoside phosphorylase: pupG; purine-nucleoside phosphorylase: deoD; purine-nucleoside/S-methyl-5'-thioadenosine phosphorylase / adenosine deaminase: ABC2348.
* Xanthine => Xanthosine 5'-phosphate. Xanthosine 5'-phosphate + Diphosphate <=> Xanthine + 5-Phospho-alpha-D-ribose 1-diphosphate (R02142, EC 2.4.2.22, 2.4.2.8). Catalysed by hypoxanthine phosphoribosyltransferase: hprT; xanthine phosphoribosyltransferase: xpt (ABC1443).
* Xanthosine 5'-phosphate => Xanthosine. Xanthosine 5'-phosphate + H2O <=> Xanthosine + Orthophosphate (R02719, EC 3.1.3.5). Catalysed by 5'-nucleotidase / UDP-sugar diphosphatase: ABC0966.
* Xanthosine => Xanthine. Xanthosine + H2O <=> Xanthine + D-Ribose (R02143, EC 3.2.2.1). Catalysed by purine nucleosidase: ABC3550, ABC3998.
* Xanthosine <=> Xanthine. Xanthosine + Orthophosphate <=> Xanthine + alpha-D-Ribose 1-phosphate (R02297, EC 2.4.2.1). Catalysed by purine-nucleoside phosphorylase: pupG; purine-nucleoside phosphorylase: deoD.
* Allantoate => (S)-Ureidoglycine. Allantoate + H2O <=> (S)-Ureidoglycine + Ammonia + CO2 (R02423, EC 3.5.3.9). Catalysed by allantoate deiminase: pucH (ABC3738).
* (S)-Ureidoglycine => Glycine + Oxalureate. (S)-Ureidoglycine + Glyoxylate <=> Glycine + Oxalureate (R10908, EC 2.6.1.112). Catalysed by (S)-ureidoglycine---glyoxylate transaminase: pucG (ABC3739).
* P1,P4-Bis(5'-adenosyl)tetraphosphate => ADP. P1,P4-Bis(5'-adenosyl)tetraphosphate + H2O <=> 2 ADP (R00125, EC 3.6.1.41). Catalysed by bis(5'-nucleosyl)-tetraphosphatase (symmetrical): ABC1641.
* GMP => IMP. IMP + Ammonia + NADP+ <=> GMP + NADPH + H+ (R01134, EC 1.7.1.7). Catalysed by GMP reductase: guaC (ABC3216).
* Guanosine => Guanine. Guanosine + H2O <=> Guanine + D-Ribose (R01677, EC 3.2.2.1). Catalysed by purine nucleosidase: ABC3550, ABC3998.
* Guanine => GMP. GMP + Diphosphate <=> Guanine + 5-Phospho-alpha-D-ribose 1-diphosphate (R01229, EC 2.4.2.22, 2.4.2.8). Catalysed by hypoxanthine phosphoribosyltransferase: hprT; xanthine phosphoribosyltransferase: xpt.
* dGTP => dGMP. dGTP + H2O <=> dGMP + Diphosphate (R01855, EC 3.6.1.-). Catalysed by XTP/dITP diphosphohydrolase: ABC2651.
* dGMP <=> Deoxyguanosine. dGMP + H2O <=> Deoxyguanosine + Orthophosphate (R01968, EC 3.1.3.5). Catalysed by 5'-nucleotidase / UDP-sugar diphosphatase: ABC0966.
* Deoxyguanosine <=> dGMP. ATP + Deoxyguanosine <=> ADP + dGMP (R01967, EC 2.7.1.113). Catalysed by deoxyguanosine kinase: dgk (ABC2889).
* dGMP <=> dGDP. ATP + dGMP <=> ADP + dGDP (R02090, EC 2.7.4.8). Catalysed by guanylate kinase: gmk.
* N6-Succino-2-amino-2'-deoxyadenylate => dZMP. N6-Succino-2-amino-2'-deoxyadenylate <=> dZMP + Fumarate (R12851, EC 4.3.2.2). Catalysed by adenylosuccinate lyase: purB, ABC2086.
* dZMP => dZDP. dZMP + ATP <=> dZDP + ADP (R12852, EC 2.7.4.8). Catalysed by guanylate kinase: gmk.
* dZDP => dZTP. dZDP + ATP <=> dZTP + ADP (R12853, EC 2.7.4.6). Catalysed by nucleoside-diphosphate kinase: ndk.
* Deoxyguanosine <=> Guanine. Deoxyguanosine + Orthophosphate <=> Guanine + 2-Deoxy-D-ribose 1-phosphate (R01969, EC 2.4.2.1). Catalysed by purine-nucleoside phosphorylase: pupG; purine-nucleoside phosphorylase: deoD.
* GTP => Guanosine 3'-diphosphate 5'-triphosphate. ATP + GTP <=> AMP + Guanosine 3'-diphosphate 5'-triphosphate (R00429, EC 2.7.6.5). Catalysed by GTP diphosphokinase / guanosine-3',5'-bis(diphosphate) 3'-diphosphatase: relA (ABC1570); GTP pyrophosphokinase: ABC2520, ABC2538.
* Guanosine 3',5'-bis(diphosphate) <=> GDP. Guanosine 3',5'-bis(diphosphate) + H2O <=> GDP + Diphosphate (R00336, EC 3.1.7.2). Catalysed by GTP diphosphokinase / guanosine-3',5'-bis(diphosphate) 3'-diphosphatase: relA.
* ITP => IDP. ITP + H2O <=> IDP + Orthophosphate (R00719, EC 3.6.1.73). Catalysed by inosine/xanthosine triphosphatase: ABC2775.
* IDP <=> ITP. ATP + IDP <=> ADP + ITP (R00722, EC 2.7.4.6). Catalysed by nucleoside-diphosphate kinase: ndk.
* ITP => IMP. ITP + H2O <=> IMP + Diphosphate (R00720, EC 3.6.1.66). Catalysed by XTP/dITP diphosphohydrolase: ABC2651.
* ADP-ribose => D-Ribose 5-phosphate. ADP-ribose + H2O <=> AMP + D-Ribose 5-phosphate (R01054, EC 3.6.1.13, 3.6.1.-). Catalysed by ADP-ribose diphosphatase: nudF (ABC1778).
* alpha-D-Ribose 1-phosphate <=> D-Ribose 5-phosphate (R01057, EC 5.4.2.2, 5.4.2.7). Catalysed by phosphoglucomutase: ABC1499; phosphopentomutase: ABC0678, drm (ABC1783).
* XTP => Xanthosine 5'-phosphate. XTP + H2O <=> Xanthosine 5'-phosphate + Diphosphate (R02720, EC 3.6.1.66). Catalysed by XTP/dITP diphosphohydrolase: ABC2651.
* dIDP <=> dITP. ATP + dIDP <=> ADP + dITP (R03530, EC 2.7.4.6). Catalysed by nucleoside-diphosphate kinase: ndk.
* dITP => 2'-Deoxyinosine 5'-phosphate. dITP + H2O <=> 2'-Deoxyinosine 5'-phosphate + Diphosphate (R03531, EC 3.6.1.66). Catalysed by XTP/dITP diphosphohydrolase: ABC2651.
* 2',3'-Cyclic AMP => 3'-AMP. 2',3'-Cyclic AMP + H2O <=> 3'-AMP (R03537, EC 3.1.4.16). Catalysed by 2',3'-cyclic-nucleotide 2'-phosphodiesterase: ABC2193.
* 2',3'-Cyclic GMP => Guanosine 3'-phosphate. 2',3'-Cyclic GMP + H2O <=> Guanosine 3'-phosphate (R05135, EC 3.1.4.16). Catalysed by 2',3'-cyclic-nucleotide 2'-phosphodiesterase: ABC2193.
* Sulfate => Adenylyl sulfate. ATP + Sulfate <=> Diphosphate + Adenylyl sulfate (R00529, EC 2.7.7.4). Catalysed by sulfate adenylyltransferase: sat (ABC0612).
* Adenylyl sulfate => 3'-Phosphoadenylyl sulfate. ATP + Adenylyl sulfate <=> ADP + 3'-Phosphoadenylyl sulfate (R00509, EC 2.7.1.25). Catalysed by adenylylsulfate kinase: ABC0614.

[Compounds on the reference map, across all species]
ATP; ADP; CO2; Ammonia; AMP; GDP; Glycine; DNA; GTP; RNA; Glyoxylate; 3'-Phosphoadenylyl sulfate; Adenosine 3',5'-bisphosphate; Sulfate; L-Glutamine; ITP; Urea; IDP; D-Ribose 5-phosphate; 5-Phospho-alpha-D-ribose 1-diphosphate; IMP; dATP; GMP; Adenine; Carbamoyl phosphate; dADP; Oxalate; Adenosine; Adenylyl sulfate; Guanine; Hypoxanthine; dGTP; HCO3-; Inosine; ADP-ribose; Deoxyguanosine; dAMP; dGDP; dGMP; Urate; Xanthine; Guanosine; Allantoate; Deoxyadenosine; 3',5'-Cyclic AMP; (S)-Ureidoglycolate; alpha-D-Ribose 1-phosphate; Xanthosine 5'-phosphate; XTP; Oxalureate; 3',5'-Cyclic GMP; Guanosine 3',5'-bis(diphosphate); P1,P4-Bis(5'-adenosyl)tetraphosphate; P1,P4-Bis(5'-guanosyl) tetraphosphate; dIDP; dITP; 3'-AMP; Oxamate; Xanthosine; (S)-Ureidoglycine; (R)(-)-Allantoin; (S)-Allantoin; 2',3'-Cyclic AMP; N-Formiminoglycine; 5-Phosphoribosylamine; Aminoimidazole ribotide; Adenosine tetraphosphate; Inosine 5'-tetraphosphate; N6-(1,2-Dicarboxyethyl)-AMP; 5'-Phosphoribosylglycinamide; 5-Amino-4-imidazolecarboxyamide; 5'-Phosphoribosyl-N-formylglycinamide; P1,P4-Bis(5'-xanthosyl) tetraphosphate; Guanosine 3'-diphosphate 5'-triphosphate; 2-(Formamido)-N1-(5'-phosphoribosyl)acetamidine; 1-(5'-Phosphoribosyl)-5-amino-4-imidazolecarboxamide; 1-(5'-Phosphoribosyl)-5-formamido-4-imidazolecarboxamide; 1-(5-Phospho-D-ribosyl)-5-amino-4-imidazolecarboxylate; 1-(5'-Phosphoribosyl)-5-amino-4-(N-succinocarboxamide)-imidazole; 5-Aminoimidazole; Deoxyinosine; Urate-3-ribonucleoside; 5-Ureido-4-imidazole carboxylate; 5-Amino-4-imidazole carboxylate; Acetyl adenylate; Guanosine 3'-phosphate; 2',3'-Cyclic GMP; Imidazolone; 2'-Deoxyinosine 5'-phosphate; P1,P3-Bis(5'-adenosyl) triphosphate; 5'-Benzoylphosphoadenosine; 5'-Butyrylphosphoinosine; 5-Hydroxyisourate; 5-Hydroxy-2-oxo-4-ureido-2,5-dihydro-1H-imidazole-5-carboxylate; 5-Carboxyamino-1-(5-phospho-D-ribosyl)imidazole; N6-Succino-2-amino-2'-deoxyadenylate; dZMP; dZDP; dZTP; 8-Hydroxyadenine; 2,8-Dihydroxyadenine

[Modules complete in this genome]
* De novo purine biosynthesis, PRPP + glutamine => IMP (M00048)
* Adenine ribonucleotide biosynthesis, IMP => ADP,ATP (M00049)
* Guanine ribonucleotide biosynthesis, IMP => GDP,GTP (M00050)
* Deoxyribonucleotide biosynthesis, ADP/GDP/CDP/UDP => dATP/dGTP/dCTP/dUTP (M00053)
* PRPP biosynthesis, ribose-5P => PRPP (M00005)
* Guanine ribonucleotide degradation, GMP => Urate (M00959)
* Adenine ribonucleotide degradation, AMP => Urate (M00958)

[Related pathways]
* Pentose phosphate pathway; Arginine biosynthesis; Alanine, aspartate and glutamate metabolism; Glycine, serine and threonine metabolism; Histidine metabolism; Glyoxylate and dicarboxylate metabolism; Thiamine metabolism; Riboflavin metabolism; Folate biosynthesis
